Lipoprotein biosynthesis (diacylglyceryl transfer) in Tepidiphilus thermophilus

Class: Protein modification. Proteins placed by automatic annotation (unreviewed entries).

Member: phosphatidylglycerol--prolipoprotein diacylglyceryl transferase (EC 2.5.1.145). Genes: lgt (Ga0061068_102162, A0A0K6IRV9)
  L-cysteinyl-[prolipoprotein] + a 1,2-diacyl-sn-glycero-3-phospho-(1'-sn-glycerol) = an S-1,2-diacyl-sn-glyceryl-L-cysteinyl-[prolipoprotein] + sn-glycerol 1-phosphate + H(+) [RHEA:56712]
